Butanoate metabolism - Noviluteimonas caseinilytica
KEGG pathway lcas00650
Organism: Noviluteimonas caseinilytica (Prokaryotes > Bacteria > other Gammaproteobacteria > Noviluteimonas)
The steps and any description are KEGG's general ones. This genome's genes are matched to them by orthology.
Class: Metabolism > Carbohydrate metabolism

Ketone body biosynthesis, acetyl-CoA => acetoacetate/3-hydroxybutyrate/acetone (module M00088, partly present):
Step 1: Acetyl-CoA <=> Acetoacetyl-CoA. 2 Acetyl-CoA <=> CoA + Acetoacetyl-CoA (R00238, EC 2.3.1.9). Catalysed by acetyl-CoA C-acetyltransferase: atoB (LYSCAS_00790), yfcY (LYSCAS_13090).
Step 2: Acetoacetyl-CoA + Acetyl-CoA => (S)-3-Hydroxy-3-methylglutaryl-CoA. Reaction R01978. No gene is listed for this step.
Step 3: (S)-3-Hydroxy-3-methylglutaryl-CoA => Acetoacetate + Acetyl-CoA. (S)-3-Hydroxy-3-methylglutaryl-CoA <=> Acetyl-CoA + Acetoacetate (R01360, EC 4.1.3.4). Catalysed by hydroxymethylglutaryl-CoA lyase: mvaB (LYSCAS_00900).
Step 4: Acetoacetate <=> (R)-3-Hydroxybutanoate. (R)-3-Hydroxybutanoate + NAD+ <=> Acetoacetate + NADH + H+ (R01361, EC 1.1.1.30). Catalysed by 3-hydroxybutyrate dehydrogenase: hbdH1 (LYSCAS_24950).
Step 5: From the product of step 3: Acetoacetate => Acetone. Reaction R01366. No gene is listed for this step.

Further reactions:
* Succinate semialdehyde => Succinate. Succinate semialdehyde + NAD+ + H2O <=> Succinate + NADH + H+ (R00713, EC 1.2.1.16). Catalysed by succinate-semialdehyde dehydrogenase / glutarate-semialdehyde dehydrogenase: gabD (LYSCAS_21710).
* Succinate semialdehyde => Succinate. Succinate semialdehyde + NADP+ + H2O <=> Succinate + NADPH + H+ (R00714, EC 1.2.1.16, 1.2.1.79). Catalysed by succinate-semialdehyde dehydrogenase / glutarate-semialdehyde dehydrogenase: gabD.
* Acetoacetate <=> Acetoacetyl-CoA. Succinyl-CoA + Acetoacetate <=> Succinate + Acetoacetyl-CoA (R00410, EC 2.8.3.5). Catalysed by 3-oxoacid CoA-transferase subunit A: lpsI (LYSCAS_08660); 3-oxoacid CoA-transferase subunit B: lpsJ (LYSCAS_08650).
* Succinate <=> Fumarate. Quinone + Succinate <=> Hydroquinone + Fumarate (R02164, EC 1.3.5.1). Catalysed by succinate dehydrogenase flavoprotein subunit: sdhA (LYSCAS_24770); succinate dehydrogenase iron-sulfur subunit: sdhB (LYSCAS_24780); succinate dehydrogenase cytochrome b subunit: sdhC (LYSCAS_24750); succinate dehydrogenase membrane anchor subunit: sdhD (LYSCAS_24760).
* Crotonoyl-CoA <=> (S)-3-Hydroxybutanoyl-CoA. (S)-3-Hydroxybutanoyl-CoA <=> Crotonoyl-CoA + H2O (R03026, EC 4.2.1.150, 4.2.1.17). Catalysed by short-chain-enoyl-CoA hydratase: crt (LYSCAS_23140); 3-hydroxyacyl-CoA dehydrogenase / enoyl-CoA hydratase / 3-hydroxybutyryl-CoA epimerase: fadB_1 (LYSCAS_02240).
* (S)-3-Hydroxybutanoyl-CoA <=> Acetoacetyl-CoA. (S)-3-Hydroxybutanoyl-CoA + NAD+ <=> Acetoacetyl-CoA + NADH + H+ (R01975, EC 1.1.1.35). Catalysed by 3-hydroxyacyl-CoA dehydrogenase / enoyl-CoA hydratase / 3-hydroxybutyryl-CoA epimerase: fadB_1; 3-hydroxyacyl-CoA dehydrogenase: fadB_2 (LYSCAS_28060).
* (S)-3-Hydroxybutanoyl-CoA <=> (R)-3-Hydroxybutanoyl-CoA (R03276, EC 5.1.2.3). Catalysed by 3-hydroxyacyl-CoA dehydrogenase / enoyl-CoA hydratase / 3-hydroxybutyryl-CoA epimerase: fadB_1.
* (R)-3-Hydroxybutanoyl-CoA <=> Acetoacetyl-CoA. (R)-3-Hydroxybutanoyl-CoA + NADP+ <=> Acetoacetyl-CoA + NADPH + H+ (R01977, EC 1.1.1.36). Catalysed by acetoacetyl-CoA reductase: phbB (LYSCAS_01460), phbB-1 (LYSCAS_01480).
* (R)-3-Hydroxybutanoyl-CoA <=> Poly-beta-hydroxybutyrate. n (R)-3-Hydroxybutanoyl-CoA <=> Poly-beta-hydroxybutyrate + n CoA (R04254, EC 2.3.1.304). Catalysed by poly[(R)-3-hydroxyalkanoate] polymerase subunit PhaC: phbC (LYSCAS_24990); poly[(R)-3-hydroxyalkanoate] polymerase subunit PhaE: phaE (LYSCAS_24980).
* (R)-3-((R)-3-Hydroxybutanoyloxy)butanoate <=> (R)-3-Hydroxybutanoate. (R)-3-((R)-3-Hydroxybutanoyloxy)butanoate + H2O <=> 2 (R)-3-Hydroxybutanoate (R00048, EC 3.1.1.22). Catalysed by hydroxybutyrate-dimer hydrolase: LYSCAS_24960.
